EMBL GEMs Dysgonomonas capnocytophagoides DSM 22835: Transport
Organism: Dysgonomonas capnocytophagoides DSM 22835
57 reactions and 34 genes.
The model file names no subsystems; reactions are grouped by the subsystem or pathway that their identifiers have in BiGG, VMH, KEGG or MetaCyc, so a group may be only a fragment of its pathway.

- H+ [extracellular space] + 2-Phosphoglycolate [extracellular space] <-> 2-Phosphoglycolate [cytosol] + H+ [cytosol]. 2 Phosphoglycolate transport inout via proton symport, no gene assigned.
- L Arabinitol [extracellular space] <-> L Arabinitol [cytosol]. L arabinitol transport via passive diffusion, no gene assigned.
- Adenosine [extracellular space] + H+ [extracellular space] -> Adenosine [cytosol] + H+ [cytosol]. Adenosine transport in via proton symport, encoded by AABJ51_RS01300 [WP_035331909_1].
- L-Arabinose [extracellular space] + H+ [extracellular space] <-> L-Arabinose [cytosol] + H+ [cytosol]. L-arabinose transport via proton symport, encoded by WP_026625663.1.
- L-Aspartate [extracellular space] + H+ [extracellular space] <-> L-Aspartate [cytosol] + H+ [cytosol]. L aspartate reversible transport via proton symport, encoded by AABJ51_RS12285 [WP_026626035_1].
- ATP [cytosol] + Calcium [cytosol] + H2O [cytosol] -> ADP [cytosol] + H+ [cytosol] + Phosphate [cytosol] + Calcium [extracellular space]. Calcium efflux  via ABC system (EC 3.6.3, 3.6.3.8), encoded by WP_026626274.1.
- ATP [cytosol] + Cadmium [cytosol] + H2O [cytosol] -> ADP [cytosol] + H+ [cytosol] + Phosphate [cytosol] + Cadmium [extracellular space]. Cadmium transport out via ABC system (EC 3.6.3.46), encoded by WP_026627939.1.
- Cadmium [cytosol] + H+ [extracellular space] + Potassium [extracellular space] -> H+ [cytosol] + Potassium [cytosol] + Cadmium [extracellular space]. Cadminum transport out via antiport, encoded by WP_026627399.1.
- ATP [cytosol] + H2O [cytosol] + Cellulose (n=6 repeating units) [extracellular space] -> ADP [cytosol] + H+ [cytosol] + Phosphate [cytosol] + Cellulose (n=6 repeating units) [cytosol]. Oligo-cellulose (6) transport via ABC system, no gene assigned.
- ATP [cytosol] + H2O [cytosol] + Choline sulfate [extracellular space] -> ADP [cytosol] + H+ [cytosol] + Phosphate [cytosol] + Choline sulfate [cytosol]. Choline sulfate transport in via ABC system, no gene assigned.
- Co2+ [cytosol] <-> Co2+ [extracellular space]. Cobalt (Co+2) transport via diffusion (extracellular to cytoplasm), no gene assigned.
- ATP [cytosol] + Cu2+ [cytosol] + H2O [cytosol] -> ADP [cytosol] + H+ [cytosol] + Phosphate [cytosol] + Cu2+ [extracellular space]. Copper export via ATPase (EC 3.6.3.4), encoded by WP_026627725.1.
- Cytidine [extracellular space] + H+ [extracellular space] -> Cytidine [cytosol] + H+ [cytosol]. Cytidine transport in via proton symport, encoded by AABJ51_RS01300 [WP_035331909_1].
- Dodecanoate (n-C12:0) [periplasm] + H+ [periplasm] -> Dodecanoate (n-C12:0) [cytosol] + H+ [cytosol]. Dodecanoate transport via proton symport, no gene assigned.
- ATP [cytosol] + H2O [cytosol] + Fe2+ [extracellular space] -> ADP [cytosol] + Fe2+ [cytosol] + H+ [cytosol] + Phosphate [cytosol]. Iron (II) transport via ABC system, encoded by feoB [WP_026625243_1] or obgE [WP_026627685_1] or (feoB [WP_026625243_1] and WP_026627961.1).
- Formate [extracellular space] + H+ [extracellular space] -> Formate [cytosol] + H+ [cytosol]. Formate transport in via proton symport, encoded by WP_026627070.1.
- Fumarate [extracellular space] + H+ [extracellular space] <-> Fumarate [cytosol] + H+ [cytosol]. Fumarate reversible transport via symport, encoded by AABJ51_RS12285 [WP_026626035_1].
- D-Galactose [extracellular space] + H+ [extracellular space] -> D-Galactose [cytosol] + H+ [cytosol]. D galactose transport in via proton symport, encoded by AABJ51_RS03020 [WP_035330955_1].
- Phosphoenolpyruvate [cytosol] + Galactitol [extracellular space] -> Galactitol 1-phosphate [cytosol] + Pyruvate [cytosol]. Galactitol transport via PEP:Pyr PTS, no gene assigned.
- D-Galacturonate [extracellular space] + H+ [extracellular space] <-> D-Galacturonate [cytosol] + H+ [cytosol]. D-galacturonate transport via proton symport, reversible, encoded by WP_026626838.1 or WP_035331484.1.
- D-Glucuronate [extracellular space] + H+ [extracellular space] <-> D-Glucuronate [cytosol] + H+ [cytosol]. D-glucuronate transport via proton symport, reversible, encoded by WP_026626838.1 or WP_035331484.1.
- ATP [cytosol] + H2O [cytosol] + Beta-1,3/1,4-glucan (Barley, n=6, Glc beta1->3,4 Glc) [extracellular space] -> ADP [cytosol] + H+ [cytosol] + Phosphate [cytosol] + Beta-1,3/1,4-glucan (Barley, n=6, Glc beta1->3,4 Glc) [cytosol]. Glucan transport via ATP transporter, no gene assigned.
- ATP [cytosol] + H2O [cytosol] + Beta-1,3/1,4-glucan (Barley, n=4, Glc beta1->3,4 Glc) [extracellular space] -> ADP [cytosol] + H+ [cytosol] + Phosphate [cytosol] + Beta-1,3/1,4-glucan (Barley, n=4, Glc beta1->3,4 Glc) [cytosol]. Glucan transport via ATP transporter, no gene assigned.
- L-Glutamate [extracellular space] + H+ [extracellular space] <-> L-Glutamate [cytosol] + H+ [cytosol]. L glutamate transport via proton symport  reversible, encoded by AABJ51_RS12285 [WP_026626035_1].
- L-Glutamate [extracellular space] + Sodium [extracellular space] -> L-Glutamate [cytosol] + Sodium [cytosol]. Na+/glutamate symport, encoded by AABJ51_RS12285 [WP_026626035_1].
- ATP [cytosol] + H2O [cytosol] + Glycine betaine [extracellular space] -> ADP [cytosol] + Glycine betaine [cytosol] + H+ [cytosol] + Phosphate [cytosol]. Glycine betaine transport via ABC system, encoded by WP_026626934.1 and WP_026626935.1 and WP_026626936.1.
- Glycine betaine [extracellular space] + H+ [extracellular space] <-> Glycine betaine [cytosol] + H+ [cytosol]. Glycine betaine transport via proton symport, reversible, encoded by WP_026625798.1.
- Glycerol [extracellular space] -> Glycerol [cytosol]. Glycerol transport via uniport (facilitated diffusion), encoded by WP_026627495.1.
- H+ [periplasm] + Hexadecanoate (n-C16:0) [periplasm] -> H+ [cytosol] + Hexadecanoate (n-C16:0) [cytosol]. Hexadecanoate transport via proton symport, encoded by WP_026626480.1.
- H+ [extracellular space] + 4-Hydroxyphenylacetate [extracellular space] <-> H+ [cytosol] + 4-Hydroxyphenylacetate [cytosol]. Ydroxyphenylacetate transport in via proton symporter, no gene assigned.
- H+ [extracellular space] + Inosine [extracellular space] -> H+ [cytosol] + Inosine [cytosol]. Inosine transport in via proton symport, encoded by AABJ51_RS01300 [WP_035331909_1].
- H+ [extracellular space] + Myo-Inositol [extracellular space] <-> H+ [cytosol] + Myo-Inositol [cytosol]. Inositol transport in via proton symport, no gene assigned.
- ATP [cytosol] + H2O [cytosol] + Potassium [extracellular space] -> ADP [cytosol] + H+ [cytosol] + Potassium [cytosol] + Phosphate [cytosol]. Potassium ABC transporter (EC 3.6.3.12), encoded by WP_026626540.1 and WP_026626541.1 and WP_026626542.1.
- ATP [cytosol] + H2O [cytosol] + Laminaribiose [extracellular space] -> ADP [cytosol] + H+ [cytosol] + Phosphate [cytosol] + Laminaribiose [cytosol]. Laminoribiose transport via ABC-transporter, no gene assigned.
- H+ [extracellular space] + L-Malate [extracellular space] <-> H+ [cytosol] + L-Malate [cytosol]. L malate reversible transport via proton symport, encoded by AABJ51_RS12285 [WP_026626035_1].
- ATP [cytosol] + H2O [cytosol] + Maltoheptaose [extracellular space] -> ADP [cytosol] + H+ [cytosol] + Maltoheptaose [cytosol] + Phosphate [cytosol]. MALTHPabc, no gene assigned.
- ATP [cytosol] + H2O [cytosol] + Mannotetraose [extracellular space] -> ADP [cytosol] + H+ [cytosol] + Phosphate [cytosol] + Mannotetraose [cytosol]. Mannotetraose transport via ABC transporter, no gene assigned.
- ATP [cytosol] + H2O [cytosol] + L-Methionine [extracellular space] -> ADP [cytosol] + H+ [cytosol] + L-Methionine [cytosol] + Phosphate [cytosol]. L-methionine transport via ABC system, encoded by WP_026625415.1 and WP_026625416.1 and WP_026625417.1.
- Magnesium [extracellular space] -> Magnesium [cytosol]. Magnesium transport in/out via permease (no H+), encoded by WP_026625116.1 or WP_026625413.1.
- H+ [extracellular space] + Mn2+ [extracellular space] -> H+ [cytosol] + Mn2+ [cytosol]. Manganese transport in via proton symport, encoded by AABJ51_RS15635 [WP_026626435_1].
- ATP [cytosol] + H2O [cytosol] + Nickel [extracellular space] -> ADP [cytosol] + H+ [cytosol] + Nickel [cytosol] + Phosphate [cytosol]. Nickel transport via ABC system (EC 3.6.3.24), no gene assigned.
- H+ [periplasm] + Undecaprenyl diphosphate galactose-rhamnose-mannose-abequose-acetyl [cytosol] -> H+ [cytosol] + Undecaprenyl diphosphate galactose-rhamnose-mannose-abequose-acetyl [periplasm]. O-antigen unit (O5) translocase, no gene assigned.
- Undecaprenyl diphosphate galactose-rhamnose-mannose-abequose-acetyl [periplasm] -> Undecaprenyl diphosphate galactose-rhamnose-mannose-abequose-acetyl [extracellular space]. O-antigen unit (O5) translocase, no gene assigned.
- ATP [cytosol] + H2O [cytosol] + Phosphate [extracellular space] -> ADP [cytosol] + H+ [cytosol] + 2 Phosphate [cytosol]. Phosphate transport via ABC system (EC 3.6.3.27), encoded by AABJ51_RS15150 [WP_084158535_1].
- ATP [cytosol] + H2O [cytosol] + L-Proline [extracellular space] -> ADP [cytosol] + H+ [cytosol] + Phosphate [cytosol] + L-Proline [cytosol]. L-proline transport via ABC system, encoded by WP_026626934.1 and WP_026626935.1 and WP_026626936.1.
- H+ [extracellular space] + Raffinose [extracellular space] -> H+ [cytosol] + Raffinose [cytosol]. Raffinose transport in via proton symport, no gene assigned.
- H+ [extracellular space] + Sulfate [extracellular space] -> H+ [cytosol] + Sulfate [cytosol]. Sulfate transport in via proton symport, encoded by WP_026627006.1.
- H+ [extracellular space] + Thymidine [extracellular space] -> H+ [cytosol] + Thymidine [cytosol]. Thymidine transport in via proton symport, encoded by AABJ51_RS01300 [WP_035331909_1].
- H+ [periplasm] + Tetradecanoate (n-C14:0) [periplasm] -> H+ [cytosol] + Tetradecanoate (n-C14:0) [cytosol]. Tetradecanoate transport via proton symport, no gene assigned.
- H+ [extracellular space] + Uracil [extracellular space] -> H+ [cytosol] + Uracil [cytosol]. Uracil transport in via proton symport, encoded by AABJ51_RS04055 [WP_026625197_1].
- H+ [extracellular space] + Xanthine [extracellular space] -> H+ [cytosol] + Xanthine [cytosol]. Xanthine transport in via proton symport, encoded by WP_026627638.1.
- ATP [cytosol] + H2O [cytosol] + Xylotriose [extracellular space] -> ADP [cytosol] + H+ [cytosol] + Phosphate [cytosol] + Xylotriose [cytosol]. Xylotriose ABC transport, no gene assigned.
- ATP [cytosol] + H2O [cytosol] + Xylan (4 backbone units, 1 glcur side chain) [extracellular space] -> ADP [cytosol] + H+ [cytosol] + Phosphate [cytosol] + Xylan (4 backbone units, 1 glcur side chain) [cytosol]. Oligo-xylan ABC transport, no gene assigned.
- ATP [cytosol] + H2O [cytosol] + Xylobiose [extracellular space] -> ADP [cytosol] + H+ [cytosol] + Phosphate [cytosol] + Xylobiose [cytosol]. Xylobiose ABC transport, no gene assigned.
- H+ [extracellular space] + D-Xylose [extracellular space] -> H+ [cytosol] + D-Xylose [cytosol]. D-xylose transport in via proton symport, encoded by WP_026626868.1.
- Citrate [extracellular space] + H+ [extracellular space] + Zinc [extracellular space] -> Citrate [cytosol] + H+ [cytosol] + Zinc [cytosol]. Citrate transport in via Zn complex, no gene assigned.
- Zinc [cytosol] + H+ [extracellular space] + Potassium [extracellular space] -> H+ [cytosol] + Potassium [cytosol] + Zinc [extracellular space]. Zinc transport out via antiport, encoded by WP_026627399.1.

Genes: AABJ51_RS01300, WP_026625663.1, AABJ51_RS12285, WP_026626274.1, WP_026627939.1, WP_026627399.1, WP_026627725.1, feoB, obgE, WP_026627961.1, WP_026627070.1, AABJ51_RS03020, WP_026626838.1, WP_035331484.1, WP_026626934.1, WP_026626935.1, WP_026626936.1, WP_026625798.1, WP_026627495.1, WP_026626480.1, WP_026626540.1, WP_026626541.1, WP_026626542.1, WP_026625415.1, WP_026625416.1, WP_026625417.1, WP_026625116.1, WP_026625413.1, AABJ51_RS15635, AABJ51_RS15150, WP_026627006.1, AABJ51_RS04055, WP_026627638.1, WP_026626868.1